ecModel_batch (Yeast-Species-GEMs, ec_Tetrapisispora_phaffii_GEM): Citrate cycle (TCA cycle)
Organism: Tetrapisispora phaffii
52 reactions and 33 genes.

- isocitrate + NADP(+) -> 2-oxoglutarate + CO2 + NADPH in the peroxisome. isocitrate dehydrogenase (NADP+), peroxisomal (EC 1.1.1.42), encoded by IDP3.
- L-glycine [mitochondrion] + NAD [mitochondrion] + THF [mitochondrion] + 3.0899e-07 prot_I2H308 [cytoplasm] + 3.0899e-07 prot_I2H426 [cytoplasm] + 3.0899e-07 prot_I2H6V4 [cytoplasm] + 3.0899e-07 prot_I2H784 [cytoplasm] -> 5,10-methylenetetrahydrofolate [mitochondrion] + ammonium [mitochondrion] + CO2 [mitochondrion] + NADH [mitochondrion]. glycine cleavage system (No1), encoded by GCV3 and GCV1 and LPD1 and GCV2.
- ATP + bicarbonate + pyruvate + 4.6296e-06 prot_I2H5Y6 -> ADP + H+ + oxaloacetate + phosphate in the cytoplasm. pyruvate carboxylase (No1), encoded by PYC2.
- ATP + oxaloacetate -> ADP + CO2 + phosphoenolpyruvate in the cytoplasm. phosphoenolpyruvate carboxykinase (EC 4.1.1.49), encoded by PCK1.
- H+ + NADH + oxaloacetate -> (S)-malate + NAD in the cytoplasm. malate dehydrogenase, cytoplasmic (reversible) (EC 1.1.1.37), encoded by MDH2.
- (S)-malate + NAD -> H+ + NADH + oxaloacetate in the cytoplasm. malate dehydrogenase, cytoplasmic (EC 1.1.1.37), encoded by MDH2.
- (S)-malate -> fumarate + H2O in the cytoplasm. fumarase, cytoplasmic (reversible) (EC 4.2.1.2), encoded by FUM1.
- fumarate + H2O -> (S)-malate in the cytoplasm. fumarase, cytoplasmic (EC 4.2.1.2), encoded by FUM1.
- CoA [mitochondrion] + NAD [mitochondrion] + pyruvate [mitochondrion] + 3.9739e-06 prot_I2H308 [cytoplasm] + 3.9739e-06 prot_I2GXC8 [cytoplasm] + 3.9739e-06 prot_I2GZN5 [cytoplasm] + 3.9739e-06 prot_I2H6C2 [cytoplasm] + 3.9739e-06 prot_I2H752 [cytoplasm] -> acetyl-CoA [mitochondrion] + CO2 [mitochondrion] + NADH [mitochondrion]. pyruvate dehydrogenase (No1), encoded by PDB1 and PDA1 and LPD1 and PDX1 and LAT1.
- acetyl-CoA + H2O + oxaloacetate -> citrate + CoA + H+ in the mitochondrion. citrate synthase (EC 2.3.3.1), encoded by CIT1 or CIT3.
- citrate -> cis-aconitate + H2O in the mitochondrion. citrate to cis-aconitate(3-) (EC 4.2.1.3), encoded by ACO1.
- cis-aconitate + H2O -> isocitrate in the mitochondrion. cis-aconitate(3-) to isocitrate (EC 4.2.1.3), encoded by ACO1.
- isocitrate + NAD -> 2-oxoglutarate + CO2 + NADH in the mitochondrion. isocitrate dehydrogenase (NAD+) (EC 1.1.1.41), encoded by IDH1 and IDH2.
- 2-oxoglutarate [mitochondrion] + H+ [mitochondrion] + lipoamide [mitochondrion] + 4.2801e-07 prot_I2H308 [cytoplasm] + 4.2801e-07 prot_I2H4X9 [cytoplasm] + 4.2801e-07 prot_I2H7R0 [cytoplasm] -> CO2 [mitochondrion] + S(8)-succinyldihydrolipoamide [mitochondrion]. oxoglutarate dehydrogenase (lipoamide) (No1), encoded by KGD2 and LPD1 and KGD1.
- CoA [mitochondrion] + S(8)-succinyldihydrolipoamide [mitochondrion] + 3.0899e-07 prot_I2H308 [cytoplasm] + 3.0899e-07 prot_I2H4X9 [cytoplasm] + 3.0899e-07 prot_I2H7R0 [cytoplasm] -> dihydrolipoamide [mitochondrion] + succinyl-CoA [mitochondrion]. oxoglutarate dehydrogenase (dihydrolipoamide S-succinyltransferase) (No1), encoded by KGD2 and LPD1 and KGD1.
- dihydrolipoamide + NAD -> pmet_r_0505 in the mitochondrion. glycine-cleavage complex (lipoamide) (arm), encoded by (GCV3 and GCV1 and LPD1 and GCV2) or (KGD2 and LPD1 and KGD1).
- 3.0899e-07 prot_I2H308 [cytoplasm] + 3.0899e-07 prot_I2H426 [cytoplasm] + 3.0899e-07 prot_I2H6V4 [cytoplasm] + 3.0899e-07 prot_I2H784 [cytoplasm] + pmet_r_0505 [mitochondrion] -> H+ [mitochondrion] + lipoamide [mitochondrion] + NADH [mitochondrion]. glycine-cleavage complex (lipoamide) (No1), encoded by GCV3 and GCV1 and LPD1 and GCV2.
- H+ [mitochondrion] + L-glycine [mitochondrion] + lipoamide [mitochondrion] + 4.2801e-07 prot_I2H308 [cytoplasm] + 4.2801e-07 prot_I2H426 [cytoplasm] + 4.2801e-07 prot_I2H6V4 [cytoplasm] + 4.2801e-07 prot_I2H784 [cytoplasm] -> CO2 [mitochondrion] + S(8)-aminomethyldihydrolipoamide [mitochondrion]. glycine-cleavage complex (lipoamide) (No1), encoded by GCV3 and GCV1 and LPD1 and GCV2.
- S(8)-aminomethyldihydrolipoamide [mitochondrion] + THF [mitochondrion] + 3.0899e-07 prot_I2H308 [cytoplasm] + 3.0899e-07 prot_I2H426 [cytoplasm] + 3.0899e-07 prot_I2H6V4 [cytoplasm] + 3.0899e-07 prot_I2H784 [cytoplasm] -> 5,10-methylenetetrahydrofolate [mitochondrion] + ammonium [mitochondrion] + dihydrolipoamide [mitochondrion]. glycine-cleavage system (lipoamide) (No1), encoded by GCV3 and GCV1 and LPD1 and GCV2.
- 3.0899e-07 prot_I2H308 [cytoplasm] + pmet_r_0505 [mitochondrion] + 3.0899e-07 prot_I2H4X9 [cytoplasm] + 3.0899e-07 prot_I2H7R0 [cytoplasm] -> H+ [mitochondrion] + lipoamide [mitochondrion] + NADH [mitochondrion]. glycine-cleavage complex (lipoamide) (No2), encoded by KGD2 and LPD1 and KGD1.
- ADP [mitochondrion] + phosphate [mitochondrion] + succinyl-CoA [mitochondrion] + 1.382e-06 prot_I2GY62 [cytoplasm] + 1.382e-06 prot_I2H247 [cytoplasm] -> ATP [mitochondrion] + CoA [mitochondrion] + succinate [mitochondrion]. succinate-CoA ligase (ADP-forming) (No1), encoded by LSC2 and LSC1.
- succinate + ubiquinone-6 -> pmet_r_1021 in the mitochondrion. succinate dehydrogenase (ubiquinone-6) (arm), encoded by (SDH4 and YJL045W and SDH3 and SDH2) or (SDH4 and SDH3 and SDH1 and SDH2) or (SHH4 and YJL045W and SDH3 and SDH2).
- pmet_r_1021 [mitochondrion] + 1.6633e-06 prot_I2H497 [cytoplasm] + 1.6633e-06 prot_I2H7H7 [cytoplasm] + 1.6633e-06 prot_I2H7N6 [cytoplasm] -> fumarate [mitochondrion] + ubiquinol-6 [mitochondrion]. succinate dehydrogenase (ubiquinone-6) (No1), encoded by SDH4 and SDH3 and SDH2.
- fumarate + H2O -> (S)-malate in the mitochondrion. fumarase (EC 4.2.1.2), encoded by FUM1.
- (S)-malate + NAD -> H+ + NADH + oxaloacetate in the mitochondrion. malate dehydrogenase (EC 1.1.1.37), encoded by MDH1.
- H2O + oxaloacetate + propionyl-CoA -> 2-methylcitrate + CoA + H+ in the mitochondrion. 2-methylcitrate synthase (EC 2.3.3.1), encoded by CIT3.
- H+ + NADH + oxaloacetate -> (S)-malate + NAD in the mitochondrion. malate dehydrogenase (reversible) (EC 1.1.1.37), encoded by MDH1.
- (S)-malate -> fumarate + H2O in the mitochondrion. fumarase (reversible) (EC 4.2.1.2), encoded by FUM1.
- fumarate + ubiquinol-6 -> pmet_r_1021_REV in the mitochondrion. succinate dehydrogenase (ubiquinone-6) (reversible) (arm), encoded by (SDH4 and YJL045W and SDH3 and SDH2) or (SDH4 and SDH3 and SDH1 and SDH2) or (SHH4 and YJL045W and SDH3 and SDH2).
- 4.6296e-06 prot_I2H497 [cytoplasm] + 4.6296e-06 prot_I2H7H7 [cytoplasm] + 4.6296e-06 prot_I2H7N6 [cytoplasm] + pmet_r_1021_REV [mitochondrion] -> succinate [mitochondrion] + ubiquinone-6 [mitochondrion]. succinate dehydrogenase (ubiquinone-6) (reversible) (No1), encoded by SDH4 and SDH3 and SDH2.
- 4.6296e-06 prot_I2H497 [cytoplasm] + 4.6296e-06 prot_I2H7H7 [cytoplasm] + 4.6296e-06 prot_I2H7N6 [cytoplasm] + 4.6296e-06 prot_I2GXD6 [cytoplasm] + pmet_r_1021_REV [mitochondrion] -> succinate [mitochondrion] + ubiquinone-6 [mitochondrion]. succinate dehydrogenase (ubiquinone-6) (reversible) (No2), encoded by SDH4 and SDH3 and SDH1 and SDH2.
- 4.6296e-06 prot_I2H497 [cytoplasm] + 4.6296e-06 prot_I2H7H7 [cytoplasm] + pmet_r_1021_REV [mitochondrion] -> succinate [mitochondrion] + ubiquinone-6 [mitochondrion]. succinate dehydrogenase (ubiquinone-6) (reversible) (No3), encoded by SDH3 and SDH2.
- pmet_r_1021 [mitochondrion] + 1.6633e-06 prot_I2H497 [cytoplasm] + 1.6633e-06 prot_I2H7H7 [cytoplasm] + 1.6633e-06 prot_I2H7N6 [cytoplasm] + 1.6633e-06 prot_I2GXD6 [cytoplasm] -> fumarate [mitochondrion] + ubiquinol-6 [mitochondrion]. succinate dehydrogenase (ubiquinone-6) (No2), encoded by SDH4 and SDH3 and SDH1 and SDH2.
- pmet_r_1021 [mitochondrion] + 1.6633e-06 prot_I2H497 [cytoplasm] + 1.6633e-06 prot_I2H7H7 [cytoplasm] -> fumarate [mitochondrion] + ubiquinol-6 [mitochondrion]. succinate dehydrogenase (ubiquinone-6) (No3), encoded by SDH3 and SDH2.
- isocitrate -> cis-aconitate + H2O in the mitochondrion. cis-aconitate(3-) to isocitrate (reversible) (EC 4.2.1.3), encoded by ACO1.
- cis-aconitate + H2O -> citrate in the mitochondrion. citrate to cis-aconitate(3-) (reversible) (EC 4.2.1.3), encoded by ACO1.
- isocitrate [mitochondrion] + NADP(+) [mitochondrion] + 4.7646e-06 prot_I2H0P2 [cytoplasm] -> 2-oxoglutarate [mitochondrion] + CO2 [mitochondrion] + NADPH [mitochondrion]. isocitrate dehydrogenase (No1), encoded by IDP1.
- 5,10-methenyl-THF [mitochondrion] + H2O [mitochondrion] + 3.0899e-07 prot_I2H308 [cytoplasm] + 3.0899e-07 prot_I2H426 [cytoplasm] + 3.0899e-07 prot_I2H6V4 [cytoplasm] + 3.0899e-07 prot_I2H784 [cytoplasm] -> 5-formyltetrahydrofolic acid [mitochondrion] + H+ [mitochondrion]. tetrahydrofolate aminomethyltransferase (No1), encoded by GCV3 and GCV1 and LPD1 and GCV2.
- acetyl-CoA + H2O + oxaloacetate -> citrate + CoA + H+ in the peroxisome. citrate synthase, peroxisomal (EC 2.3.3.16), encoded by CIT2.
- citrate -> cis-aconitate + H2O in the cytoplasm. citrate to cis-aconitate(3-), cytoplasmic (EC 4.2.1.3), encoded by ACO1.
- cis-aconitate + H2O -> isocitrate in the cytoplasm. cis-aconitate(3-) to isocitrate (EC 4.2.1.3), encoded by ACO1.
- isocitrate + NADP(+) -> 2-oxoglutarate + CO2 + NADPH in the cytoplasm. isocitrate dehydrogenase (NADP) (EC 1.1.1.42), encoded by IDP2.
- 2-oxoglutarate + CO2 + NADPH -> isocitrate + NADP(+) in the cytoplasm. isocitrate dehydrogenase (NADP) (reversible) (EC 1.1.1.42), encoded by IDP2.
- isocitrate -> cis-aconitate + H2O in the cytoplasm. cis-aconitate(3-) to isocitrate (reversible) (EC 4.2.1.3), encoded by ACO1.
- cis-aconitate + H2O -> citrate in the cytoplasm. citrate to cis-aconitate(3-), cytoplasmic (reversible) (EC 4.2.1.3), encoded by ACO1.
- H+ [mitochondrion] + L-glycine [mitochondrion] + lipoylprotein [mitochondrion] + 3.0899e-07 prot_I2H308 [cytoplasm] + 3.0899e-07 prot_I2H426 [cytoplasm] + 3.0899e-07 prot_I2H6V4 [cytoplasm] + 3.0899e-07 prot_I2H784 [cytoplasm] -> CO2 [mitochondrion] + S(8)-aminomethyldihydrolipoylprotein [mitochondrion]. glycine-cleavage complex (lipoylprotein) (No1), encoded by GCV3 and GCV1 and LPD1 and GCV2.
- S(8)-aminomethyldihydrolipoylprotein [mitochondrion] + THF [mitochondrion] + 3.0899e-07 prot_I2H308 [cytoplasm] + 3.0899e-07 prot_I2H426 [cytoplasm] + 3.0899e-07 prot_I2H6V4 [cytoplasm] + 3.0899e-07 prot_I2H784 [cytoplasm] -> 5,10-methylenetetrahydrofolate [mitochondrion] + ammonium [mitochondrion] + dihydrolipoylprotein [mitochondrion]. glycine-cleavage complex (lipoylprotein) (No1), encoded by GCV3 and GCV1 and LPD1 and GCV2.
- dihydrolipoylprotein [mitochondrion] + NAD [mitochondrion] + 3.0899e-07 prot_I2H308 [cytoplasm] + 3.0899e-07 prot_I2H426 [cytoplasm] + 3.0899e-07 prot_I2H6V4 [cytoplasm] + 3.0899e-07 prot_I2H784 [cytoplasm] -> H+ [mitochondrion] + lipoylprotein [mitochondrion] + NADH [mitochondrion]. glycine-cleavage complex (lipoylprotein) (No1), encoded by GCV3 and GCV1 and LPD1 and GCV2.
- ATP [mitochondrion] + CoA [mitochondrion] + itaconate [mitochondrion] + 4.7241e-06 prot_I2GY62 [cytoplasm] + 4.7241e-06 prot_I2H247 [cytoplasm] -> ADP [mitochondrion] + itaconyl-CoA [mitochondrion] + phosphate [mitochondrion]. itaconate-CoA ligase (ADP-forming) (No1), encoded by LSC2 and LSC1.
- ADP [mitochondrion] + itaconyl-CoA [mitochondrion] + phosphate [mitochondrion] + 1.2626e-05 prot_I2GY62 [cytoplasm] + 1.2626e-05 prot_I2H247 [cytoplasm] -> ATP [mitochondrion] + CoA [mitochondrion] + itaconate [mitochondrion]. itaconate-CoA ligase (ADP-forming) (reversible) (No1), encoded by LSC2 and LSC1.
- (S)-malate [peroxisome] + NAD [peroxisome] + 1.5432e-05 prot_I2H037 [cytoplasm] -> H+ [peroxisome] + NADH [peroxisome] + oxaloacetate [peroxisome]. malate dehydrogenase, peroxisomal (No1), encoded by MDH3.
- H+ [peroxisome] + NADH [peroxisome] + oxaloacetate [peroxisome] + 6.101e-08 prot_I2H037 [cytoplasm] -> (S)-malate [peroxisome] + NAD [peroxisome]. malate dehydrogenase, peroxisomal (reversible) (No1), encoded by MDH3.

Genes: CIT3, ACO1, CIT1, CIT2, FUM1, IDH1, IDH2, IDP2, IDP3, MDH1, MDH2, PCK1, GCV3, GCV1, LPD1, GCV2, KGD2, KGD1, LSC2, LSC1, MDH3, PYC2, PDB1, PDA1, PDX1, LAT1, SDH4, YJL045W, SDH3, SDH2, SDH1, SHH4, IDP1